Pathway: Methane metabolism - Azospira restricta
KEGG pathway ares00680
Organism: Azospira restricta (Prokaryotes > Bacteria > Betaproteobacteria > Azospira)
The steps and any description are KEGG's general ones. This genome's genes are matched to them by orthology.
Class: Metabolism > Energy metabolism

Methane is metabolized principally by methanotrophs and methanogens in the global carbon cycle. Methanotrophs consume methane as the only source of carbon, while methanogens produce methane as a metabolic byproduct. Methylotrophs, which are microorganisms that can obtain energy for growth by oxidizing one-carbon compounds, such as methanol and methane, are situated between methanotrophs and methanogens. Methanogens can obtain energy for growth by converting a limited number of substrates to methane under anaerobic conditions. Three types of methanogenic pathways are known: CO2 to methane, methanol to methane, and acetate to methane. Methanogens use 2-mercaptoethanesulfonate (CoM; coenzyme M) as the terminal methyl carrier in methanogenesis and have four enzymes for CoM biosynthesis. Coenzyme B-Coenzyme M heterodisulfide reductase (Hdr), requiring for the final reaction steps of methanogenic pathway, is divided into two types: cytoplasmic HdrABC in most methanogens and membrane-bound HdrED in Methanosarcina species. In methanotrophs and methyltrophs methane is oxidized to form formaldehyde, which is at the diverging point for further oxidation to CO2 for energy source and assimilation for biosynthesis. There are three pathways that convert formaldehyde to C2 or C3 compounds: serine pathway, ribulose monophosphate pathway, and xylulose monophosphate pathway. The first two pathways are found in prokaryotes and the third is found in yeast. As a special case of methylotrophs, various amines can be used as carbon sources in trimethylamine metabolism.

Serine biosynthesis, glycerate-3P => serine (module M00020, complete in this genome):
1. 3-Phospho-D-glycerate => 3-Phosphonooxypyruvate. 3-Phospho-D-glycerate + NAD+ <=> 3-Phosphonooxypyruvate + NADH + H+ (R01513, EC 1.1.1.95). Catalysed by D-3-phosphoglycerate dehydrogenase / 2-oxoglutarate reductase: IWH25_16340.
2. 3-Phosphonooxypyruvate => O-Phospho-L-serine. O-Phospho-L-serine + 2-Oxoglutarate <=> 3-Phosphonooxypyruvate + L-Glutamate (R04173, EC 2.6.1.52). Catalysed by phosphoserine aminotransferase: serC (IWH25_10010), serC (IWH25_15115).
3. O-Phospho-L-serine => L-Serine. O-Phospho-L-serine + H2O <=> L-Serine + Orthophosphate (R00582, EC 3.1.3.3). Catalysed by phosphoserine phosphatase: serB (IWH25_12425); phosphoserine / homoserine phosphotransferase: thrH (IWH25_03625).

Formaldehyde assimilation, serine pathway (module M00346, partly present):
1. Glycine => L-Serine. 5,10-Methylenetetrahydrofolate + Glycine + H2O <=> Tetrahydrofolate + L-Serine (R00945, EC 2.1.2.1). Catalysed by glycine hydroxymethyltransferase: IWH25_06945.
2. L-Serine => Hydroxypyruvate. Reaction R00588. No gene is listed for this step.
3. Hydroxypyruvate => D-Glycerate. D-Glycerate + NAD+ <=> Hydroxypyruvate + NADH + H+ (R01388, EC 1.1.1.29). Catalysed by glycerate dehydrogenase: IWH25_07775.
4. D-Glycerate => 2-Phospho-D-glycerate. D-Glycerate + ATP <=> 2-Phospho-D-glycerate + ADP (R08572, EC 2.7.1.165). Catalysed by glycerate 2-kinase: IWH25_16275.
5. 2-Phospho-D-glycerate <=> Phosphoenolpyruvate. 2-Phospho-D-glycerate <=> Phosphoenolpyruvate + H2O (R00658, EC 4.2.1.11). Catalysed by enolase 1/2/3: eno (IWH25_14415).
6. Phosphoenolpyruvate => Oxaloacetate. Orthophosphate + Oxaloacetate <=> H2O + Phosphoenolpyruvate + CO2 (R00345, EC 4.1.1.31). Catalysed by phosphoenolpyruvate carboxylase: ppc (IWH25_13205).
7. Oxaloacetate => (S)-Malate. (S)-Malate + NAD+ <=> Oxaloacetate + NADH + H+ (R00342, EC 1.1.1.37). Catalysed by malate dehydrogenase: IWH25_14955.
8. (S)-Malate => L-Malyl-CoA. Reaction R01256. No gene is listed for this step.
9. L-Malyl-CoA => Glyoxylate. Reaction R00473. No gene is listed for this step.
10. Glyoxylate => Glycine. Reaction R00588. No gene is listed for this step.

Formaldehyde assimilation, xylulose monophosphate pathway (module M00344, partly present):
1. Formaldehyde => Glycerone. Reaction R01440. No gene is listed for this step.
2. Glycerone => Glycerone phosphate. Reaction R01011. No gene is listed for this step.
3. Glycerone phosphate <=> D-Fructose 1,6-bisphosphate. D-Fructose 1,6-bisphosphate <=> Glycerone phosphate + D-Glyceraldehyde 3-phosphate (R01068, EC 4.1.2.13). Catalysed by fructose-bisphosphate aldolase, class II: IWH25_00300.
4. D-Fructose 1,6-bisphosphate => D-Fructose 6-phosphate. D-Fructose 1,6-bisphosphate + H2O <=> D-Fructose 6-phosphate + Orthophosphate (R00762, EC 3.1.3.11). Catalysed by fructose-1,6-bisphosphatase I: IWH25_00210.

Further reactions:
- Acetate <=> Acetyl phosphate. ATP + Acetate <=> ADP + Acetyl phosphate (R00315, EC 2.7.2.1). Catalysed by acetate kinase: IWH25_15925.
- Acetyl phosphate <=> Acetyl-CoA. Acetyl-CoA + Orthophosphate <=> CoA + Acetyl phosphate (R00230, EC 2.3.1.8). Catalysed by phosphate acetyltransferase: IWH25_15920.
- Acetate <=> Acetyl-CoA. ATP + Acetate + CoA <=> AMP + Diphosphate + Acetyl-CoA (R00235, EC 6.2.1.1). Catalysed by acetyl-CoA synthetase: acsA (IWH25_02135), IWH25_08010, acs (IWH25_11370).
- (2R)-O-Phospho-3-sulfolactate => (2R)-3-Sulfolactate. (2R)-O-Phospho-3-sulfolactate + H2O <=> (2R)-3-Sulfolactate + Orthophosphate (R05789, EC 3.1.3.71). Catalysed by 2-phosphosulfolactate phosphatase: IWH25_03115.
- (2R)-3-Sulfolactate => 3-Sulfopyruvate. (2R)-3-Sulfolactate + NAD+ <=> 3-Sulfopyruvate + NADH + H+ (R07136, EC 1.1.1.37). Catalysed by malate dehydrogenase: IWH25_14955.
- D-Fructose 6-phosphate => D-Fructose 1,6-bisphosphate. ATP + D-Fructose 6-phosphate <=> ADP + D-Fructose 1,6-bisphosphate (R00756, EC 2.7.1.11). Catalysed by ATP-dependent phosphofructokinase / diphosphate-dependent phosphofructokinase: IWH25_08770.
- L-Serine => 5,10-Methylenetetrahydromethanopterin. L-Serine + 5,6,7,8-Tetrahydromethanopterin <=> 5,10-Methylenetetrahydromethanopterin + Glycine + H2O (R09099, EC 2.1.2.1). Catalysed by glycine hydroxymethyltransferase: IWH25_06945.
- 2-Phospho-D-glycerate <=> 3-Phospho-D-glycerate (R01518, EC 5.4.2.11, 5.4.2.12). Catalysed by 2,3-bisphosphoglycerate-independent phosphoglycerate mutase: IWH25_06385; 2,3-bisphosphoglycerate-dependent phosphoglycerate mutase: IWH25_06940.
- Formate => CO2. Formate + NAD+ <=> H+ + CO2 + NADH (R00519, EC 1.17.1.9). Catalysed by formate dehydrogenase major subunit: fdnG (IWH25_04850); formate dehydrogenase iron-sulfur subunit: fdxH (IWH25_04845); formate dehydrogenase subunit gamma: IWH25_04840.
- Pyruvate => Phosphoenolpyruvate. ATP + Pyruvate + H2O <=> AMP + Phosphoenolpyruvate + Orthophosphate (R00199, EC 2.7.9.2). Catalysed by pyruvate, water dikinase: ppsA (IWH25_13260).

Compounds on the reference map, across all species:
CO2; Pyruvate; Acetyl-CoA; Acetate; Oxaloacetate; Glycine; Glyoxylate; Formate; L-Serine; Formaldehyde; Phosphoenolpyruvate; L-Tyrosine; D-Fructose 6-phosphate; Tetrahydrofolate; Glycerone phosphate; D-Glyceraldehyde 3-phosphate; Methanol; 5,10-Methylenetetrahydrofolate; (S)-Malate; Hydroxypyruvate; Glycerone; 3-Phospho-D-glycerate; D-Ribulose 5-phosphate; Methylamine; Acetyl phosphate; D-Xylulose 5-phosphate; CO; D-Glycerate; 2-Oxoadipate; D-Fructose 1,6-bisphosphate; Tyramine; Dimethylamine; Trimethylamine; Sulfoacetaldehyde; 2-Phospho-D-glycerate; Methanofuran; Coenzyme F420; Formylmethanofuran; O-Phospho-L-serine; S-Formylglutathione; N-Methyl-L-glutamate; Reduced coenzyme F420; Trimethylamine N-oxide; 5,6,7,8-Tetrahydromethanopterin; 5-Formyl-5,6,7,8-tetrahydromethanopterin; Methane; 3-Phosphonooxypyruvate; Coenzyme M; 2-(Methylthio)ethanesulfonate; 5,10-Methenyltetrahydromethanopterin; L-Malyl-CoA; 5,10-Methylenetetrahydromethanopterin; 5-Methyl-5,6,7,8-tetrahydromethanopterin; Coenzyme B; 5-Amino-6-(1-D-ribitylamino)uracil; Coenzyme M 7-mercaptoheptanoylthreonine-phosphate heterodisulfide; 3-Sulfopyruvate; D-arabino-Hex-3-ulose 6-phosphate; (2R)-O-Phospho-3-sulfolactate; (2R)-3-Sulfolactate; S-(Hydroxymethyl)glutathione; (R)-(Homo)2-citrate; 2-Oxopimelate; 2-Oxosuberate; 7-Oxoheptanoic acid; 7-Mercaptoheptanoic acid; 7-Mercaptoheptanoylthreonine; (-)-threo-Iso(homo)2-citrate; (R)-(Homo)3-citrate; (-)-threo-Iso(homo)3-citrate; 5-Methyl-H4SPT; Tetrahydrosarcinapterin; Coenzyme F420-3; Coenzyme F420-1; Coenzyme F420-0; 7,8-Didemethyl-8-hydroxy-5-deazariboflavin; (2S)-Lactyl-2-diphospho-5'-guanosine; (2S)-2-Phospholactate; cis-(Homo)2-aconitate; cis-(Homo)3-aconitate; gamma-Glutamyltyramine; (5-Formylfuran-3-yl)methyl phosphate; [5-(Aminomethyl)furan-3-yl]methyl phosphate; [5-(Aminomethyl)furan-3-yl]methyl diphosphate; (4-{4-[2-(gamma-L-Glutamylamino)ethyl]phenoxymethyl}furan-2-yl)methanamine; 5-Amino-5-(4-hydroxybenzyl)-6-(D-ribitylimino)-5,6-dihydrouracil; Dehydro coenzyme F420-0; Enolpyruvoyl-2-diphospho-5'-guanosine

Modules complete in this genome:
- Serine biosynthesis, glycerate-3P => serine (M00020)

Related pathways:
- Glycolysis / Gluconeogenesis; Pentose phosphate pathway; Glycine, serine and threonine metabolism; Lysine biosynthesis; Glyoxylate and dicarboxylate metabolism; Other carbon fixation pathways; Riboflavin metabolism; Folate biosynthesis; Nitrogen metabolism; Sulfur metabolism
